Toluene degradation - Burkholderia pseudomultivorans
KEGG pathway bpsl00623
Organism: Burkholderia pseudomultivorans (Prokaryotes > Bacteria > Betaproteobacteria > Burkholderia)
Genes are placed on KEGG's reference pathway by orthology. The organism may not use every step.
Class: Metabolism > Xenobiotics biodegradation and metabolism

Toluene degradation, toluene => benzoate (module M00538, partly present)
1. Toluene => Benzyl alcohol. Reaction R02550. No gene is listed for this step.
2. Benzyl alcohol => Benzaldehyde. Benzyl alcohol + NAD+ <=> Benzaldehyde + NADH + H+ (R01763, EC 1.1.1.90). Catalysed by aryl-alcohol dehydrogenase: WS57_00470.
3. Benzaldehyde => Benzoate. Benzaldehyde + NAD+ + H2O <=> Benzoate + NADH + H+ (R01419, EC 1.2.1.28). Catalysed by benzaldehyde dehydrogenase (NAD): WS57_00475, WS57_31690.

Further reactions
- Toluene => o-Cresol. Toluene + Oxygen + NADH + H+ <=> o-Cresol + NAD+ + H2O (R03560, EC 1.14.13.243). Catalysed by phenol/toluene 2-monooxygenase (NADH) P3/A3: WS57_12200; phenol/toluene 2-monooxygenase (NADH) P1/A1: WS57_12210; phenol/toluene 2-monooxygenase (NADH) P2/A2: WS57_12205; phenol/toluene 2-monooxygenase (NADH) P4/A4: WS57_12195; phenol/toluene 2-monooxygenase (NADH) P5/A5: WS57_12190; phenol/toluene 2-monooxygenase (NADH) P0/A0: WS57_12215.
- o-Cresol => 2,3-Dihydroxytoluene. o-Cresol + Oxygen + NADH + H+ <=> 2,3-Dihydroxytoluene + NAD+ + H2O (R03608, EC 1.14.13.243). Catalysed by phenol/toluene 2-monooxygenase (NADH) P3/A3: WS57_12200; phenol/toluene 2-monooxygenase (NADH) P1/A1: WS57_12210; phenol/toluene 2-monooxygenase (NADH) P2/A2: WS57_12205; phenol/toluene 2-monooxygenase (NADH) P4/A4: WS57_12195; phenol/toluene 2-monooxygenase (NADH) P5/A5: WS57_12190; phenol/toluene 2-monooxygenase (NADH) P0/A0: WS57_12215.
- 3-Hydroxybenzaldehyde => 3-Hydroxybenzoate. 3-Hydroxybenzaldehyde + NAD+ + H2O <=> 3-Hydroxybenzoate + NADH + H+ (R07667, EC 1.2.1.28). Catalysed by benzaldehyde dehydrogenase (NAD): WS57_00475, WS57_31690.
- 4-Hydroxybenzaldehyde => 4-Hydroxybenzoate. 4-Hydroxybenzaldehyde + NAD+ + H2O <=> 4-Hydroxybenzoate + NADH + H+ (R01293, EC 1.2.1.28). Catalysed by benzaldehyde dehydrogenase (NAD): WS57_00475, WS57_31690.
- 4-Methylcatechol => 3-Methyl-cis,cis-hexadienedioate. 4-Methylcatechol + Oxygen <=> 3-Methyl-cis,cis-hexadienedioate (R05299, EC 1.13.11.1). Catalysed by catechol 1,2-dioxygenase: WS57_00490, WS57_10030.
- 3-Methyl-cis,cis-hexadienedioate => 4-Methylmuconolactone. 4-Methylmuconolactone <=> 3-Methyl-cis,cis-hexadienedioate (R05300, EC 5.5.1.1). Catalysed by muconate cycloisomerase: WS57_00480, WS57_10025.
- 3-Methyl-cis,cis-hexadienedioate <=> 3-Methylmuconolactone (R09229, EC 5.5.1.1). Catalysed by muconate cycloisomerase: WS57_00480, WS57_10025.
- 3-Chloro-2-methyldienelactone => 3-Chloro-2-methylmaleylacetate. 3-Chloro-2-methyldienelactone + H2O <=> 3-Chloro-2-methylmaleylacetate (R09220, EC 3.1.1.45). Catalysed by carboxymethylenebutenolidase: WS57_09530.
- 2-Chloro-5-methyl-cis-dienelactone => 2-Chloro-5-methylmaleylacetate. 2-Chloro-5-methyl-cis-dienelactone + H2O <=> 2-Chloro-5-methylmaleylacetate (R09222, EC 3.1.1.45). Catalysed by carboxymethylenebutenolidase: WS57_09530.
- 2-Chloro-5-methylmaleylacetate => 5-Methylmaleylacetate. 2-Chloro-5-methylmaleylacetate + NADH + H+ <=> 5-Methylmaleylacetate + NAD+ + Hydrochloric acid (R09223, EC 1.3.1.32). Catalysed by maleylacetate reductase: WS57_19040.
- 5-Methylmaleylacetate => 2-Methyl-3-oxoadipate. 5-Methylmaleylacetate + NADH + H+ <=> 2-Methyl-3-oxoadipate + NAD+ (R09224, EC 1.3.1.32). Catalysed by maleylacetate reductase: WS57_19040.
